Starch and sucrose metabolism in Salinimicrobium catena CGMCC 1 6101
Subsystem of EMBL GEMs Salinimicrobium catena CGMCC 1 6101, a genome-scale metabolic model of Salinimicrobium catena CGMCC 1 6101. It holds 3 reactions and 4 genes.
The model file names no subsystems; reactions are grouped by the subsystem or pathway that their identifiers have in BiGG, VMH, KEGG or MetaCyc, so a group may be only a fragment of its pathway.

1. Beta-glucosidase (BGLA), EC 3.2.1.74
   H2O + Cellobiose => 2 D-Glucose  (cytosol)
   Genes: WP_093111344.1

2. Alpha glucosidase (MALT), EC 3.2.1.20
   H2O + Maltose => 2 D-Glucose  (cytosol)
   Genes: WP_093112776.1 or WP_093112812.1

3. Maltose phosphorylase (MPL), EC 2.4.1.8
   Maltose + Phosphate => D-Glucose + Beta D Glucose 1 phosphate  (cytosol)
   Genes: WP_093112577.1

Genes: WP_093111344.1, WP_093112776.1, WP_093112812.1, WP_093112577.1